Cysteine biosynthesis in Mixta gaviniae DSM 22758

Genome GCF_002953195.1 (Gammaproteobacteria); 7 of 8 orthologous groups present.

- CysN, Sulfate adenylyltransferase large subunit (COG2895; EC 2.7.7.4): C2E15_RS16775 (WP_104958371.1, 479 aa)
  sulfate + ATP + H(+) = adenosine 5'-phosphosulfate + diphosphate
- CysC, Adenylylsulfate kinase (COG0529; EC 2.7.1.25): C2E15_RS16770 (WP_104958370.1, 201 aa)
  adenosine 5'-phosphosulfate + ATP = 3'-phosphoadenylyl sulfate + ADP + H(+)
- CysH, Phosphoadenylyl sulfate (PAPS) reductase (COG0175; EC 1.8.4.8): C2E15_RS16780 (WP_104958372.1, 302 aa), C2E15_RS16805 (WP_104958377.1, 243 aa)
  [thioredoxin]-disulfide + sulfite + adenosine 3',5'-bisphosphate + 2 H(+) = [thioredoxin]-dithiol + 3'-phosphoadenylyl sulfate
- CysJ, Sulfite reductase alpha subunit (flavoprotein) (COG0369; EC 1.8.1.2): C2E15_RS16815 (WP_104958379.1, 603 aa)
  hydrogen sulfide + 3 NADP(+) + 3 H2O = sulfite + 3 NADPH + 4 H(+)
- CysI, Sulfite reductase beta subunit (hemoprotein) (COG0155; EC 1.8.1.2): C2E15_RS16810 (WP_104958378.1, 570 aa)
  hydrogen sulfide + 3 NADP(+) + 3 H2O = sulfite + 3 NADPH + 4 H(+)
- CysE, Serine acetyltransferase (COG1045; EC 2.3.1.30): C2E15_RS20730 (WP_104958947.1, 273 aa)
  L-serine + acetyl-CoA = O-acetyl-L-serine + CoA
- CysK, Cysteine synthase (COG0031; EC 2.5.1.47): C2E15_RS05925 (WP_104956549.1, 344 aa), C2E15_RS15410 (WP_104958146.1, 322 aa), C2E15_RS15455 (WP_104958152.1, 292 aa)
  O-acetyl-L-serine + hydrogen sulfide = L-cysteine + acetate
Not found in this genome: MET3 (COG2046)
